N(7)-methylguanine-tRNA biosynthesis in Cytobacillus firmus

Class: tRNA modification. Proteins placed by automatic annotation (unreviewed entries).

Member: tRNA (guanine(46)-N(7))-methyltransferase (EC 2.1.1.33). Genes: trmB (DFO70_10534, A0A366JXU9)
  guanosine(46) in tRNA + S-adenosyl-L-methionine = N(7)-methylguanosine(46) in tRNA + S-adenosyl-L-homocysteine [RHEA:42708]
